Organism: Triticum dicoccoides
Source: MapMan bin assignment (PLAZA 5.0)

Genes assigned to this bin (2):
- LOC119278363 (homeobox protein LUMINIDEPENDENS-like)
- LOC119272917 (homeobox protein LUMINIDEPENDENS-like)

MapMan bin: RNA biosynthesis > transcriptional regulation > Homeobox  transcription factor superfamily > transcription factor (LD)
Identifier: 15.5.3.9
Parent bin: RNA biosynthesis > transcriptional regulation > Homeobox  transcription factor superfamily
